UDP-alpha-D-xylose biosynthesis in Levilinea saccharolytica

Class: Nucleotide-sugar biosynthesis. Proteins placed by automatic annotation (unreviewed entries).

Other members. Genes: ADN01_01560 (A0A0P6YGC2)
